Citrate cycle (TCA cycle) - Burkholderia cenocepacia H111
KEGG pathway bceo00020
Organism: Burkholderia cenocepacia H111 (Prokaryotes > Bacteria > Betaproteobacteria > Burkholderia)
The steps and any description are KEGG's general ones. This genome's genes are matched to them by orthology.
Class: Metabolism > Carbohydrate metabolism

The citrate cycle (TCA cycle, Krebs cycle) is an important aerobic pathway for the final steps of the oxidation of carbohydrates and fatty acids. The cycle starts with acetyl-CoA, the activated form of acetate, derived from glycolysis and pyruvate oxidation for carbohydrates and from beta oxidation of fatty acids. The two-carbon acetyl group in acetyl-CoA is transferred to the four-carbon compound of oxaloacetate to form the six-carbon compound of citrate. In a series of reactions two carbons in citrate are oxidized to CO2 and the reaction pathway supplies NADH for use in the oxidative phosphorylation and other metabolic processes. The pathway also supplies important precursor metabolites including 2-oxoglutarate. At the end of the cycle the remaining four-carbon part is transformed back to oxaloacetate. According to the genome sequence data, many organisms seem to lack genes for the full cycle, but contain genes for specific segments.

[Citrate cycle (TCA cycle, Krebs cycle) (module M00009, complete in this genome)]
(1) Acetyl-CoA + Oxaloacetate <=> Citrate. Citrate + CoA <=> Acetyl-CoA + H2O + Oxaloacetate (R00351, EC 2.3.3.1). Catalysed by citrate synthase: I35_4730, I35_2604, gltA (I35_4892).
(2) Citrate <=> Isocitrate. Citrate <=> cis-Aconitate + H2O (R01325, EC 4.2.1.3). Catalysed by aconitate hydratase: acnA (I35_4881); aconitate hydratase 2 / 2-methylisocitrate dehydratase: acnB (I35_5712). Then: Isocitrate <=> cis-Aconitate + H2O (R01900, EC 4.2.1.3). Catalysed by aconitate hydratase: acnA; aconitate hydratase 2 / 2-methylisocitrate dehydratase: acnB. Alternatively: Citrate <=> Isocitrate (R01324, EC 4.2.1.3). Catalysed by aconitate hydratase: acnA; aconitate hydratase 2 / 2-methylisocitrate dehydratase: acnB.
(3) Isocitrate => 2-Oxoglutarate. Isocitrate + NADP+ <=> Oxalosuccinate + NADPH + H+ (R01899, EC 1.1.1.42). Catalysed by isocitrate dehydrogenase: Isocitrate dehydrogenase [NADP] (I35_2595), I35_2596. Then: Oxalosuccinate <=> 2-Oxoglutarate + CO2 (R00268, EC 1.1.1.42). Catalysed by isocitrate dehydrogenase: Isocitrate dehydrogenase [NADP], I35_2596. Alternatively: Isocitrate + NADP+ <=> 2-Oxoglutarate + CO2 + NADPH + H+ (R00267, EC 1.1.1.42). Catalysed by isocitrate dehydrogenase: Isocitrate dehydrogenase [NADP], I35_2596.
(4) 2-Oxoglutarate + Enzyme N6-(lipoyl)lysine => [Dihydrolipoyllysine-residue succinyltransferase] S-succinyldihydrolipoyllysine. 2-Oxoglutarate + Thiamin diphosphate <=> 3-Carboxy-1-hydroxypropyl-ThPP + CO2 (R00621, EC 1.2.4.2). Catalysed by 2-oxoglutarate dehydrogenase E1 component: sucA (I35_1413). Then: 3-Carboxy-1-hydroxypropyl-ThPP + Enzyme N6-(lipoyl)lysine <=> [Dihydrolipoyllysine-residue succinyltransferase] S-succinyldihydrolipoyllysine + Thiamin diphosphate (R03316, EC 1.2.4.2). Catalysed by 2-oxoglutarate dehydrogenase E1 component: sucA. Alternatively: 2-Oxoglutarate + Enzyme N6-(lipoyl)lysine <=> [Dihydrolipoyllysine-residue succinyltransferase] S-succinyldihydrolipoyllysine + CO2 (R01700, EC 1.2.4.2). Catalysed by 2-oxoglutarate dehydrogenase E1 component: sucA.
(5) [Dihydrolipoyllysine-residue succinyltransferase] S-succinyldihydrolipoyllysine <=> Succinyl-CoA + Enzyme N6-(dihydrolipoyl)lysine. Succinyl-CoA + Enzyme N6-(dihydrolipoyl)lysine <=> CoA + [Dihydrolipoyllysine-residue succinyltransferase] S-succinyldihydrolipoyllysine (R02570, EC 2.3.1.61). Catalysed by 2-oxoglutarate dehydrogenase E2 component (dihydrolipoamide succinyltransferase): sucB (I35_1414).
(6) Enzyme N6-(dihydrolipoyl)lysine <=> Enzyme N6-(lipoyl)lysine. Enzyme N6-(dihydrolipoyl)lysine + NAD+ <=> Enzyme N6-(lipoyl)lysine + NADH + H+ (R07618, EC 1.8.1.4). Catalysed by dihydrolipoyl dehydrogenase: I35_2136, odhL (I35_1415), lpdV (I35_1126).
(7) Succinyl-CoA <=> Succinate. ATP + Succinate + CoA <=> ADP + Orthophosphate + Succinyl-CoA (R00405, EC 6.2.1.5). Catalysed by succinyl-CoA synthetase alpha subunit: sucD (I35_2713); succinyl-CoA synthetase beta subunit: sucC (I35_2714). Alternatively: Succinyl-CoA + Acetate <=> Acetyl-CoA + Succinate (R10343, EC 2.8.3.18). Catalysed by succinyl-CoA:acetate CoA-transferase: I35_5099.
(8) Succinate <=> Fumarate. Quinone + Succinate <=> Hydroquinone + Fumarate (R02164, EC 1.3.5.1). Catalysed by succinate dehydrogenase flavoprotein subunit: sdhA (I35_4889); succinate dehydrogenase iron-sulfur subunit: I35_7556, sdhB (I35_4890); succinate dehydrogenase cytochrome b subunit: I35_4887; succinate dehydrogenase membrane anchor subunit: I35_4888.
(9) Fumarate <=> (S)-Malate. (S)-Malate <=> Fumarate + H2O (R01082, EC 4.2.1.2). Catalysed by fumarate hydratase, class I: I35_2213; fumarate hydratase, class II: fumC (I35_0958).
(10) (S)-Malate => Oxaloacetate. (S)-Malate + NAD+ <=> Oxaloacetate + NADH + H+ (R00342, EC 1.1.1.37). Catalysed by malate dehydrogenase: mdh (I35_4885). Alternatively: (S)-Malate + Quinone <=> Oxaloacetate + Hydroquinone (R00361, EC 1.1.5.4). Catalysed by malate dehydrogenase (quinone): mgo (I35_4174).

[Pyruvate oxidation, pyruvate => acetyl-CoA (module M00307, complete in this genome)]
(1) Pyruvate + Thiamin diphosphate => 2-(alpha-Hydroxyethyl)thiamine diphosphate. Pyruvate + Thiamin diphosphate <=> 2-(alpha-Hydroxyethyl)thiamine diphosphate + CO2 (R00014, EC 1.2.4.1). Catalysed by pyruvate dehydrogenase E1 component: I35_5769, aceE (I35_2138).
(2) 2-(alpha-Hydroxyethyl)thiamine diphosphate + Enzyme N6-(lipoyl)lysine <=> [Dihydrolipoyllysine-residue acetyltransferase] S-acetyldihydrolipoyllysine + Thiamin diphosphate (R03270, EC 1.2.4.1). Catalysed by pyruvate dehydrogenase E1 component: I35_5769, aceE.
(3) [Dihydrolipoyllysine-residue acetyltransferase] S-acetyldihydrolipoyllysine <=> Acetyl-CoA + Enzyme N6-(dihydrolipoyl)lysine. Acetyl-CoA + Enzyme N6-(dihydrolipoyl)lysine <=> CoA + [Dihydrolipoyllysine-residue acetyltransferase] S-acetyldihydrolipoyllysine (R02569, EC 2.3.1.12). Catalysed by pyruvate dehydrogenase E2 component (dihydrolipoyllysine-residue acetyltransferase): pdhB (I35_2137), acoC (I35_1828).
Alternative to steps 1-3: Pyruvate => Acetyl-CoA. Pyruvate + CoA + NAD+ <=> Acetyl-CoA + CO2 + NADH + H+ (R00209, EC 1.2.1.104). Catalysed by pyruvate dehydrogenase E1 component: I35_5769, aceE; dihydrolipoyl dehydrogenase: I35_2136, odhL, lpdV; pyruvate dehydrogenase E2 component (dihydrolipoyllysine-residue acetyltransferase): pdhB, acoC.
(4) Enzyme N6-(dihydrolipoyl)lysine <=> Enzyme N6-(lipoyl)lysine. Reaction R07618 (I35_2136, odhL, lpdV), as in step 6 of module M00009.

[Further reactions]
Oxaloacetate => Phosphoenolpyruvate. GTP + Oxaloacetate <=> GDP + Phosphoenolpyruvate + CO2 (R00431, EC 4.1.1.32). Catalysed by phosphoenolpyruvate carboxykinase (GTP): pckG (I35_5439).
Oxaloacetate => Phosphoenolpyruvate. ITP + Oxaloacetate <=> IDP + Phosphoenolpyruvate + CO2 (R00726, EC 4.1.1.32). Catalysed by phosphoenolpyruvate carboxykinase (GTP): pckG.

[Compounds on the reference map, across all species]
Pyruvate; Acetyl-CoA; 2-Oxoglutarate; Oxaloacetate; Succinate; Thiamin diphosphate; Phosphoenolpyruvate; Succinyl-CoA; Fumarate; (S)-Malate; Citrate; Isocitrate; cis-Aconitate; 2-(alpha-Hydroxyethyl)thiamine diphosphate; Oxalosuccinate; 3-Carboxy-1-hydroxypropyl-ThPP; Enzyme N6-(lipoyl)lysine; Enzyme N6-(dihydrolipoyl)lysine; [Dihydrolipoyllysine-residue succinyltransferase] S-succinyldihydrolipoyllysine; [Dihydrolipoyllysine-residue acetyltransferase] S-acetyldihydrolipoyllysine

[Modules complete in this genome]
Citrate cycle, first carbon oxidation, oxaloacetate => 2-oxoglutarate (M00010)
Citrate cycle, second carbon oxidation, 2-oxoglutarate => oxaloacetate (M00011)
Gluconeogenesis, oxaloacetate => fructose-6P (M00003)
Citrate cycle (TCA cycle, Krebs cycle) (M00009)
Pyruvate oxidation, pyruvate => acetyl-CoA (M00307)
Methylcitrate cycle (M00982)

[Related pathways]
Glycolysis / Gluconeogenesis; Ascorbate and aldarate metabolism; Fatty acid biosynthesis; Fatty acid degradation; Oxidative phosphorylation; Arginine biosynthesis; Alanine, aspartate and glutamate metabolism; Valine, leucine and isoleucine degradation; Tyrosine metabolism; D-Amino acid metabolism; Glyoxylate and dicarboxylate metabolism
